MapMan bin: Lipid metabolism > lipid degradation > phospholipase activities > phospholipase A2 activities > phospholipase A2 (sPLA2)
Species: Oryza sativa ssp. japonica
Database: MapMan bin assignment (PLAZA 5.0)
Identifier: 5.7.2.2.1
Parent bin: Lipid metabolism > lipid degradation > phospholipase activities > phospholipase A2 activities

Genes assigned to this bin (4):
LOC4333862, LOC107276155, LOC4331254, LOC4332319
